Methionine Metabolism in Nitriliruptor alkaliphilus DSM 45188
Subsystem of EMBL GEMs Nitriliruptor alkaliphilus DSM 45188, a genome-scale metabolic model of Nitriliruptor alkaliphilus DSM 45188. It holds 19 reactions and 17 genes.
The model file names no subsystems; reactions are grouped by the subsystem or pathway that their identifiers have in BiGG, VMH, KEGG or MetaCyc, so a group may be only a fragment of its pathway.

1. Homoserine O trans acetylase (HSERTA), EC 2.3.1.31
   Acetyl-CoA + L-Homoserine <=> CoA + O Acetyl L homoserine  (cytosol)
   Genes: WP_052664420.1

2. O acetylhomoserine  thiol  lyase (AHSERL2), EC 2.5.1.49
   Hydrogen sulfide + O Acetyl L homoserine => Acetate + H+ + L-Homocysteine  (cytosol)
   Genes: WP_052664421.1

3. Adenosylhomocysteinase (AHCi), EC 3.3.1.1
   S-Adenosyl-L-homocysteine + H2O <=> Adenosine + L-Homocysteine  (cytosol)
   Genes: WP_052669772.1

4. Cystathionine beta synthase (CYSTS), EC 4.2.1.22
   L-Homocysteine + L-Serine => L-Cystathionine + H2O  (cytosol)
   Genes: WP_052669580.1

5. Cystathionine g lyase (CYSTGL), EC 4.4.1.1
   L-Cystathionine + H2O => 2-Oxobutanoate + L-Cysteine + Ammonium  (cytosol)
   Genes: WP_083441487.1

6. O-succinylhomoserine lyase (L-cysteine) (SHSL1), EC 2.5.1.48
   L-Cysteine + O-Succinyl-L-homoserine => L-Cystathionine + H+ + Succinate  (cytosol)
   Genes: WP_083441487.1 or (WP_052665209.1 and WP_052666181.1)

7. Cystathionine b-lyase (CYSTL), EC 4.4.1.8
   L-Cystathionine + H2O => L-Homocysteine + Ammonium + Pyruvate  (cytosol)
   Genes: WP_052664501.1

8. Homocysteine S-methyltransferase (HCYSMT), EC 2.1.1.10
   S-Adenosyl-L-methionine + L-Homocysteine => S-Adenosyl-L-homocysteine + H+ + L-Methionine  (cytosol)
   Genes: WP_083441145.1

9. Cytosine 5 methyltransferase (CYTOM), EC 2.1.1.37
   S-Adenosyl-L-methionine + Cytosine <=> S-Adenosyl-L-homocysteine + H+ + 5-Methylcytosine  (cytosol)

10. Methionine adenosyltransferase (METAT), EC 2.5.1.6
   ATP + H2O + L-Methionine => S-Adenosyl-L-methionine + Phosphate + Diphosphate  (cytosol)
   Genes: WP_083442220.1

11. Methionine g lyase (METGL), EC 4.4.1.11
   H2O + L-Methionine => 2-Oxobutanoate + Ammonium + Methanethiol  (cytosol)
   Genes: WP_083441487.1

12. Methionine oxidation (spontaneous) (METOX1s)
   Hydrogen peroxide + L-Methionine => H2O + L-Methionine Sulfoxide  (cytosol)
   Genes: none (spontaneous)

13. L-methionine-S-oxide reductase (METSOXR1), EC 1.8.4.14
   L-Methionine Sulfoxide + Reduced thioredoxin => H2O + L-Methionine + Oxidized thioredoxin  (cytosol)
   Genes: (WP_052664976.1 and WP_083442228.1) or (WP_052667475.1 and WP_083442228.1) or (WP_083441751.1 and WP_083442228.1)

14. Methionine oxidation 2 (spontaneous) (METOX2s)
   Hydrogen peroxide + L-Methionine => H2O + L-methionine-R-sulfoxide  (cytosol)
   Genes: none (spontaneous)

15. L-methionine-R-sulfoxide reductase (METSOXR2), EC 1.8.4.14
   L-methionine-R-sulfoxide + Reduced thioredoxin => H2O + L-Methionine + Oxidized thioredoxin  (cytosol)
   Genes: WP_052667747.1

16. Methionine synthase (METS), EC 2.1.1.13
   5-Methyltetrahydrofolate + L-Homocysteine => H+ + L-Methionine + 5,6,7,8-Tetrahydrofolate  (cytosol)
   Genes: WP_052665963.1 or WP_083442071.1

17. Homoserine O-succinyltransferase (HSST), EC 2.3.1.46
   L-Homoserine + Succinyl-CoA => CoA + O-Succinyl-L-homoserine  (cytosol)
   Genes: WP_052664420.1

18. O-succinylhomoserine lyase (H2S) (SHSL2r), EC 2.5.1.48
   Hydrogen sulfide + O-Succinyl-L-homoserine => H+ + L-Homocysteine + Succinate  (cytosol)
   Genes: WP_083441487.1

19. O succinylhomoserine lyase  elimination   reversible (SHSL4r), EC 4.2.99.9
   H2O + O-Succinyl-L-homoserine => 2-Oxobutanoate + H+ + Ammonium + Succinate  (cytosol)
   Genes: WP_083441487.1 or (WP_052665209.1 and WP_052666181.1)